L-valine biosynthesis in Aspergillus felis

Class: Amino-acid biosynthesis. Proteins placed by automatic annotation (unreviewed entries).

Sub-pathway: L-valine from pyruvate
Step 1 of 4: acetolactate synthase (EC 2.2.1.6). Genes: CNMCM7691_001808 (A0A8H6R0M5)
  2 pyruvate + H(+) = (2S)-2-acetolactate + CO2 [RHEA:25249]
Step 2 of 4: ketol-acid reductoisomerase (NADP(+)) (EC 1.1.1.86); ketol-acid reductoisomerase [NAD(P)(+)] (EC 1.1.1.383). Genes: CNMCM7691_010056 (A0A8H6QW80)
  (2R)-2,3-dihydroxy-3-methylbutanoate + NADP(+) = (2S)-2-acetolactate + NADPH + H(+) [RHEA:22068]
  (2R,3R)-2,3-dihydroxy-3-methylpentanoate + NADP(+) = (S)-2-ethyl-2-hydroxy-3-oxobutanoate + NADPH + H(+) [RHEA:13493]
Step 3 of 4: dihydroxy-acid dehydratase (EC 4.2.1.9). Genes: CNMCM7691_007589 (A0A8H6PNE5), CNMCM7691_002655 (A0A8H6V0R7)
  (2R)-2,3-dihydroxy-3-methylbutanoate = 3-methyl-2-oxobutanoate + H2O [RHEA:24809]
  (2R,3R)-2,3-dihydroxy-3-methylpentanoate = (S)-3-methyl-2-oxopentanoate + H2O [RHEA:27694]

Not placed at a step:
Other members. Genes: CNMCM7691_007665 (A0A8H6Q6G5)
